Organism: Populus alba x Populus glandulosa

Receptors in cell-cell communication lists:
- Pag.A01G003293.3.v3.1: listed by PlantPhoneDB; from orthologs
- Pag.A01G003293.4.v3.1: listed by PlantPhoneDB; from orthologs
- Pag.A01G003293.5.v3.1: listed by PlantPhoneDB; from orthologs
- Pag.B01G003019.2.v3.1: listed by PlantPhoneDB; from orthologs
- Pag.B01G003019.4.v3.1: listed by PlantPhoneDB; from orthologs

Ligand: Pag.A11G001731.6.v3.1